Pyruvate metabolism - Metapseudomonas resinovorans
KEGG pathway pre00620
Organism: Metapseudomonas resinovorans (Prokaryotes > Bacteria > other Gammaproteobacteria > Metapseudomonas)
Genes are placed on KEGG's reference pathway by orthology. The organism may not use every step.
Class: Metabolism > Carbohydrate metabolism

[Pyruvate oxidation, pyruvate => acetyl-CoA (module M00307, complete in this genome)]
1. Pyruvate + Thiamin diphosphate => 2-(alpha-Hydroxyethyl)thiamine diphosphate. Pyruvate + Thiamin diphosphate <=> 2-(alpha-Hydroxyethyl)thiamine diphosphate + CO2 (R00014, EC 1.2.4.1). Catalysed by pyruvate dehydrogenase E1 component: aceE (PCA10_52400).
2. 2-(alpha-Hydroxyethyl)thiamine diphosphate + Enzyme N6-(lipoyl)lysine <=> [Dihydrolipoyllysine-residue acetyltransferase] S-acetyldihydrolipoyllysine + Thiamin diphosphate (R03270, EC 1.2.4.1). Catalysed by pyruvate dehydrogenase E1 component: aceE.
3. [Dihydrolipoyllysine-residue acetyltransferase] S-acetyldihydrolipoyllysine <=> Acetyl-CoA + Enzyme N6-(dihydrolipoyl)lysine. Acetyl-CoA + Enzyme N6-(dihydrolipoyl)lysine <=> CoA + [Dihydrolipoyllysine-residue acetyltransferase] S-acetyldihydrolipoyllysine (R02569, EC 2.3.1.12). Catalysed by pyruvate dehydrogenase E2 component (dihydrolipoyllysine-residue acetyltransferase): aceF (PCA10_52410).
  Alternative to steps 1-3: Pyruvate => Acetyl-CoA. Pyruvate + CoA + NAD+ <=> Acetyl-CoA + CO2 + NADH + H+ (R00209, EC 1.2.1.104). Catalysed by pyruvate dehydrogenase E1 component: aceE; dihydrolipoyl dehydrogenase: lpd (PCA10_21700), lpd (PCA10_24670); pyruvate dehydrogenase E2 component (dihydrolipoyllysine-residue acetyltransferase): aceF.
4. Enzyme N6-(dihydrolipoyl)lysine <=> Enzyme N6-(lipoyl)lysine. Enzyme N6-(dihydrolipoyl)lysine + NAD+ <=> Enzyme N6-(lipoyl)lysine + NADH + H+ (R07618, EC 1.8.1.4). Catalysed by dihydrolipoyl dehydrogenase: lpd.

[Phosphate acetyltransferase-acetate kinase pathway, acetyl-CoA => acetate (module M00579, complete in this genome)]
1. Acetyl-CoA <=> Acetyl phosphate. Acetyl-CoA + Orthophosphate <=> CoA + Acetyl phosphate (R00230, EC 2.3.1.8). Catalysed by phosphate acetyltransferase: PCA10_47780.
2. Acetyl phosphate <=> Acetate. ATP + Acetate <=> ADP + Acetyl phosphate (R00315, EC 2.7.2.1). Catalysed by acetate kinase: ackA (PCA10_47770).

[CAM (Crassulacean acid metabolism), dark (module M00168, complete in this genome)]
1. Phosphoenolpyruvate + CO2 => Oxaloacetate. Orthophosphate + Oxaloacetate <=> H2O + Phosphoenolpyruvate + CO2 (R00345, EC 4.1.1.31). Catalysed by phosphoenolpyruvate carboxylase: ppc (PCA10_45720).
2. Oxaloacetate <=> (S)-Malate. (S)-Malate + NAD+ <=> Oxaloacetate + NADH + H+ (R00342, EC 1.1.1.37). Catalysed by malate dehydrogenase: mdh (PCA10_23230).

[Further reactions]
  (S)-Malate <=> Pyruvate + CO2. (S)-Malate + NADP+ <=> Pyruvate + CO2 + NADPH + H+ (R00216, EC 1.1.1.40). Catalysed by malate dehydrogenase (oxaloacetate-decarboxylating)(NADP+): maeB (PCA10_52670).
  Pyruvate <=> Phosphoenolpyruvate. ATP + Pyruvate + H2O <=> AMP + Phosphoenolpyruvate + Orthophosphate (R00199, EC 2.7.9.2). Catalysed by pyruvate, water dikinase: ppsA (PCA10_37180).
  Phosphoenolpyruvate => Pyruvate. ATP + Pyruvate <=> ADP + Phosphoenolpyruvate (R00200, EC 2.7.1.40). Catalysed by pyruvate kinase: pyk (PCA10_19080), pykA (PCA10_46450).
  Acetyl phosphate => Acetate. Acetyl phosphate + H2O <=> Acetate + Orthophosphate (R00317, EC 3.6.1.7). Catalysed by acylphosphatase: acyP (PCA10_44400).
  Acetate <=> Acetyl adenylate. ATP + Acetate <=> Diphosphate + Acetyl adenylate (R00316, EC 6.2.1.1). Catalysed by acetyl-CoA synthetase: PCA10_22990, PCA10_32440, acs (PCA10_42490), acs (PCA10_48950).
  Acetyl adenylate <=> Acetyl-CoA. Acetyl adenylate + CoA <=> AMP + Acetyl-CoA (R00236, EC 6.2.1.1). Catalysed by acetyl-CoA synthetase: PCA10_22990, PCA10_32440, acs.
  Acetyl-CoA => Acetoacetyl-CoA. 2 Acetyl-CoA <=> CoA + Acetoacetyl-CoA (R00238, EC 2.3.1.9). Catalysed by acetyl-CoA C-acetyltransferase: fadA (PCA10_22590), PCA10_27910, PCA10_28530, PCA10_32420, PCA10_34770, PCA10_47890, PCA10_48970, PCA10_50540.
  Acetyl-CoA => (S)-Malate. (S)-Malate + CoA <=> Acetyl-CoA + H2O + Glyoxylate (R00472, EC 2.3.3.9). Catalysed by malate synthase: glcB (PCA10_04650), glcB (PCA10_27940).
  Pyruvate => Oxaloacetate. ATP + Pyruvate + HCO3- <=> ADP + Orthophosphate + Oxaloacetate (R00344, EC 6.4.1.1). Catalysed by pyruvate carboxylase subunit A: pycA (PCA10_55960); pyruvate carboxylase subunit B: pycB (PCA10_55950).
  Oxaloacetate => Pyruvate. Oxaloacetate <=> Pyruvate + CO2 (R00217, EC 4.1.1.112). Catalysed by oxaloacetate decarboxylase: PCA10_51200.
  Acetate <=> Acetyl-CoA. Succinyl-CoA + Acetate <=> Acetyl-CoA + Succinate (R10343, EC 2.8.3.18). Catalysed by succinyl-CoA:acetate CoA-transferase: PCA10_01110.
  Acetyl-CoA => Malonyl-CoA. ATP + Acetyl-CoA + HCO3- <=> ADP + Orthophosphate + Malonyl-CoA (R00742, EC 6.4.1.2). Catalysed by acetyl-CoA carboxylase, biotin carboxylase subunit: accC (PCA10_50940); acetyl-CoA carboxylase carboxyl transferase subunit alpha: accA (PCA10_45180); acetyl-CoA carboxylase carboxyl transferase subunit beta: accD (PCA10_20150); acetyl-CoA carboxylase biotin carboxyl carrier protein: accB (PCA10_50930).
  Acetyl-CoA <=> Acetate. Acetyl-CoA + Propanoate <=> Acetate + Propanoyl-CoA (R00928, EC 2.8.3.1). Catalysed by propionate CoA-transferase: PCA10_05060.
  Acetyl-CoA => alpha-Isopropylmalate. alpha-Isopropylmalate + CoA <=> Acetyl-CoA + 3-Methyl-2-oxobutanoic acid + H2O (R01213, EC 2.3.3.13). Catalysed by 2-isopropylmalate synthase: leuA (PCA10_11530), leuA (PCA10_48500).
  (R)-Lactate => Pyruvate. (R)-Lactate + 2 Ferricytochrome c <=> Pyruvate + 2 Ferrocytochrome c + 2 H+ (R00197, EC 1.1.2.4). Catalysed by D-lactate dehydrogenase (cytochrome): PCA10_33790.
  (R)-Lactate => Pyruvate. (R)-Lactate + Acceptor <=> Pyruvate + Reduced acceptor (R00297, EC 1.1.99.6). Catalysed by D-lactate dehydrogenase: lldE (PCA10_49380).
  (R)-Lactate <=> Pyruvate. (R)-Lactate + NAD+ <=> Pyruvate + NADH + H+ (R00704, EC 1.1.1.28). Catalysed by D-lactate dehydrogenase: ldhA (PCA10_44720).
  Oxaloacetate <=> Phosphoenolpyruvate. ATP + Oxaloacetate <=> ADP + Phosphoenolpyruvate + CO2 (R00341, EC 4.1.1.49). Catalysed by phosphoenolpyruvate carboxykinase (ATP): pckA (PCA10_54120).
  Phosphoenolpyruvate => Pyruvate. Nucleoside triphosphate + Pyruvate <=> NDP + Phosphoenolpyruvate (R02320, EC 2.7.1.40). Catalysed by pyruvate kinase: pyk, pykA.
  (S)-Malate <=> Fumarate. (S)-Malate <=> Fumarate + H2O (R01082, EC 4.2.1.2). Catalysed by fumarate hydratase, class I: fumA (PCA10_46490); fumarate hydratase, class II: fumC (PCA10_10210), fumC (PCA10_13230).
  (S)-Malate <=> Oxaloacetate. (S)-Malate + FAD <=> Oxaloacetate + FADH2 (R01257, EC 1.1.5.4). Catalysed by malate dehydrogenase (quinone): mqo (PCA10_32070), mqo (PCA10_48060).
  (S)-Lactate => Pyruvate. (S)-Lactate + 2 Ferricytochrome c <=> Pyruvate + 2 Ferrocytochrome c + 2 H+ (R00196, EC 1.1.2.3). Catalysed by L-lactate dehydrogenase (cytochrome): PCA10_27640, lldD (PCA10_49370).
  Ethanol <=> Acetaldehyde. Ethanol + NADP+ <=> Acetaldehyde + NADPH + H+ (R00746, EC 1.1.1.2). Catalysed by alcohol dehydrogenase (NADP+): PCA10_29830.
  Acetaldehyde <=> Acetyl-CoA. Acetaldehyde + CoA + NAD+ <=> Acetyl-CoA + NADH + H+ (R00228, EC 1.2.1.10). Catalysed by acetaldehyde dehydrogenase: PCA10_33750, carF (PCA10_p0380); acetaldehyde/propanal dehydrogenase: PCA10_13830.
  Acetaldehyde <=> Acetate. Acetaldehyde + NAD+ + H2O <=> Acetate + NADH + H+ (R00710, EC 1.2.1.3). Catalysed by aldehyde dehydrogenase (NAD+): PCA10_28180, PCA10_31810, PCA10_34410.
  Acetaldehyde <=> Acetate. Acetaldehyde + NADP+ + H2O <=> Acetate + NADPH + H+ (R00711, EC 1.2.1.-). Catalysed by aldehyde dehydrogenase: hdhA (PCA10_07720), pedI (PCA10_31320).
  Ethanol <=> Acetaldehyde. Ethanol + NAD+ <=> Acetaldehyde + NADH + H+ (R00754, EC 1.1.1.1). Catalysed by S-(hydroxymethyl)glutathione dehydrogenase / alcohol dehydrogenase: adhC (PCA10_45100); alcohol dehydrogenase, propanol-preferring: adhP (PCA10_55840).
  (R)-S-Lactoylglutathione => (R)-Lactate. (R)-S-Lactoylglutathione + H2O <=> Glutathione + (R)-Lactate (R01736, EC 3.1.2.6). Catalysed by hydroxyacylglutathione hydrolase: gloB (PCA10_36730), PCA10_47840.
  (R)-S-Lactoylglutathione <=> Methylglyoxal. (R)-S-Lactoylglutathione <=> Glutathione + Methylglyoxal (R02530, EC 4.4.1.5). Catalysed by lactoylglutathione lyase: gloA (PCA10_43160).
  Ethanol <=> Acetaldehyde. Ethanol + 2 Ferricytochrome c <=> 2 Ferrocytochrome c + Acetaldehyde + 2 H+ (R05198, EC 1.1.2.8). Catalysed by alcohol dehydrogenase (cytochrome c): pedH (PCA10_31340), pedE (PCA10_31390).

[Other genes on the map]
  PCA10_03140: hypothetical protein [K29029; EC 5.3.2.2]

[Compounds on the reference map, across all species]
Pyruvate; Acetyl-CoA; Acetate; Oxaloacetate; Succinate; Formate; Thiamin diphosphate; Phosphoenolpyruvate; Malonyl-CoA; Acetaldehyde; Fumarate; (S)-Malate; (S)-Lactate; Acetyl phosphate; (R)-Lactate; Acetoacetyl-CoA; (S)-Lactaldehyde; Ethanol; Methylglyoxal; (R)-Lactaldehyde; (R)-2-Hydroxybutane-1,2,4-tricarboxylate; (R)-2-Ethylmalate; alpha-Isopropylmalate; Acetylenedicarboxylate; (R)-S-Lactoylglutathione; 2-Hydroxyethylenedicarboxylate; 2-(alpha-Hydroxyethyl)thiamine diphosphate; Acetyl adenylate; 2-Propylmalate; Enzyme N6-(lipoyl)lysine; Enzyme N6-(dihydrolipoyl)lysine; [Dihydrolipoyllysine-residue acetyltransferase] S-acetyldihydrolipoyllysine

[Modules complete in this genome]
  Phosphate acetyltransferase-acetate kinase pathway, acetyl-CoA => acetate (M00579)
  CAM (Crassulacean acid metabolism), dark (M00168)
  Pyruvate oxidation, pyruvate => acetyl-CoA (M00307)

[Related pathways]
  Glycolysis / Gluconeogenesis; Citrate cycle (TCA cycle); Fatty acid biosynthesis; Alanine, aspartate and glutamate metabolism; Glycine, serine and threonine metabolism; Valine, leucine and isoleucine biosynthesis; Lysine biosynthesis; Glyoxylate and dicarboxylate metabolism; Propanoate metabolism; Butanoate metabolism; Nicotinate and nicotinamide metabolism
